Folate polyglutamylation II

Organism: Solanum tuberosum
Source: Plant Reactome R-STU-1119484; GO: tetrahydrofolylpolyglutamate biosynthetic process (GO:0046901)

Inferred computationally, by protein orthology, from the curated rice pathway; names of forms and residue numbers follow that pathway's proteins.

Parent pathway: Cofactor biosyntheses

Steps in order:

Step 1: Folatepolyglutamate(n)
Equation: a folylpolyglutamate(n+1) -> L-Glu + a folylpolyglutamate(n)
Location: cytosol
Catalysed by: Homologues of gamma-glutamyl hydrolase precursor (LOC_OS05G44130.1), gamma-glutamyl-peptidase activity (EC 3.4.19.9)
Where:
  L-Glu = L-glutamate(1-)
  Homologues of gamma-glutamyl hydrolase precursor (LOC_OS05G44130.1) = any of LOC102584938, LOC102581354, LOC102585261
Leads to: step 2

Step 2: a folylpolyglutamate(n)+L-glutamate+ATP->a folylpolyglutamate(n+1)+phosphate+ADP
Equation: a folylpolyglutamate(n) + L-Glu + ATP -> a folylpolyglutamate(n+1) + Pi + ADP
Location: cytosol
Catalysed by: PGSC0003DMG400027193, tetrahydrofolylpolyglutamate synthase activity (EC 6.3.2.17)
Leads to: step 1

Genes (4): LOC102581354, LOC102584938, LOC102585261, PGSC0003DMG400027193